Photosynthesis > photophosphorylation > photosystem II > assembly > protein-folding catalyst (FKBP20-2)
Carpinus fangiana, MapMan bin assignment (PLAZA 5.0)

Identifier: 1.1.1.3.26
Parent bin: Photosynthesis > photophosphorylation > photosystem II > assembly

Genes assigned to this bin (1):
- Cfa011087
